Organism: Oleiphilus messinensis. Proteins placed by automatic annotation (unreviewed entries).

Sub-pathway: UDP-N-acetyl-alpha-D-glucosamine from N-acetyl-alpha-D-glucosamine 1-phosphate
Step 1 of 1: UDP-N-acetylglucosamine diphosphorylase (EC 2.7.7.23); glucosamine-1-phosphate N-acetyltransferase (EC 2.3.1.157). Genes: glmU (OLMES_5615, A0A1Y0IJQ7)
  N-acetyl-alpha-D-glucosamine 1-phosphate + UTP + H(+) = UDP-N-acetyl-alpha-D-glucosamine + diphosphate [RHEA:13509]
  alpha-D-glucosamine 1-phosphate + acetyl-CoA = N-acetyl-alpha-D-glucosamine 1-phosphate + CoA + H(+) [RHEA:13725]

Pathway: UDP-N-acetyl-alpha-D-glucosamine biosynthesis (nucleotide-sugar biosynthesis) in Oleiphilus messinensis.
